Organism: Panicum hallii
Source: PhalliiCyc enzyme list, placed on PMN pathways by enzyme name (computationally predicted pathway/genome database)

Reaction steps:
1. (3S)-2,3-epoxy-2,3-dihydrosqualene => β-amyrin (EC 5.4.99.39)
   no enzyme is linked to this step in the database
2. (3S)-2,3-epoxy-2,3-dihydrosqualene => cycloartenol (EC 5.4.99.8)
   enzyme: cycloartenol synthase, encoded by Pahal.6G071500, Pahal.1G031700

Genes (2): Pahal.6G071500, Pahal.1G031700

Pathway name: avenacin biosynthesis, initial reactions

Identifier: PWY-6115
Pathway class: Triterpenoid Biosynthesis
Linked pathways: cycloartenol -> phytosterol biosynthesis (plants); (3S)-2,3-epoxy-2,3-dihydrosqualene -> epoxysqualene biosynthesis
Evidence in the reference record: computational

Summary (from the reference record of this pathway):
avenacin is a antifungal saponins in which the aglycones are β-amyrin-derived pentacyclic triterpenoids esterified with either N-methylanthranilic acid or benzoic acid, and the sugar unit is a branched trisaccharide. They are found exclusively in Avena oat roots and have been implicated in the resistance of Avena seedlings to the fungal soil pathogen Gaeumannomyces graminis var. tritici, the causal agent of `take-all' disease of wheat and barley. The pentacyclic triterpenoid part of the avenacins, in common with the tetracyclic triterpenoid ring system of the phytosterols and their conjugates, is formed from mevalonic acid by way of isopentenyl diphosphate, farnesyl diphosphate and 2,3-oxidosqualene. The avenacin and phytosterol pathways then diverge with the cyclization of (3S)-2,3-epoxy-2,3-dihydrosqualene to form the β-amyrin needed for avenacin biosynthesis and the cycloartenol needed for phytosterol biosynthesis. The formation of avenacin from β-amyrin requires: (i) extensive oxyfunctionalization of the pentacyclic triterpenoid nucleus of b- amyrin, (ii) esterification of the partly or fully functionalized β-amyrin nucleus with either N-methylanthranilic acid, avenacin A-1 and B-1 or benzoic acid avenacin A-2 and B-2 [PMID 10872206].
